One subsystem of EMBL GEMs Tateyamaria omphalii DOK1 4, a genome-scale metabolic model of Tateyamaria omphalii DOK1 4: 6 reactions and 5 genes.
The model file names no subsystems; reactions are grouped by the subsystem or pathway that their identifiers have in BiGG, VMH, KEGG or MetaCyc, so a group may be only a fragment of its pathway.

- L-Lysine + O2 → CO2 + H+ + H2O + 5-Aminopentanamide in the cytosol. Lysine oxygenase (EC 1.13.12.2), no gene assigned.
- H2O + 5-Aminopentanamide → 5-Aminopentanoate + Ammonia in the cytosol. APENTAMAH (EC 3.5.1.30), no gene assigned.
- 2-Oxoglutarate + 5-Aminopentanoate ⇌ L-Glutamate + 5-Oxopentanoate in the cytosol. 5-aminopentanoate:2-oxoglutarate aminotransferase (EC 2.6.1.48), no gene assigned.
- H2O + NAD+ + 5-Oxopentanoate → 2 H+ + NADH + Glutarate in the cytosol. Glutarate-semialdehyde:NAD+ oxidoreductase (EC 1.2.1.20), encoded by WP_076626430.1 or WP_076626890.1 or WP_076630343.1.
- ATP + CoA + Glutarate → ADP + Phosphate + Glutaryl-CoA in the cytosol. Glutaryl-CoA synthetase (EC 6.2.1.6), encoded by WP_076626291.1.
- FAD + H+ + Glutaryl-CoA → Crotonoyl-CoA + CO2 + FADH2 in the cytosol. Glutaryl-CoA dehydrogenase (citosol) (EC 1.3.99.7), encoded by WP_076626683.1.

Subsystem: Lysine metabolism